MapMan bin: Amino acid metabolism > biosynthesis > aspartate family > aspartate-derived amino acids > threonine > threonine synthase
Species: Carpinus fangiana
Database: MapMan bin assignment (PLAZA 5.0)
Identifier: 4.1.2.2.7.1
Parent bin: Amino acid metabolism > biosynthesis > aspartate family > aspartate-derived amino acids > threonine

Genes assigned to this bin (2):
- Cfa003041
- Cfa003550
